Oxidative phosphorylation in Clavibacter michiganensis

Class: Energy metabolism. Proteins placed by automatic annotation (unreviewed entries).

Member: cytochrome-c oxidase (EC 7.1.1.9). Genes: ctaD (BFL37_00675, A0A251YVD1)
  4 Fe(II)-[cytochrome c] + O2 + 8 H(+)(in) = 4 Fe(III)-[cytochrome c] + 2 H2O + 4 H(+)(out) [RHEA:11436]
